One subsystem of EMBL GEMs Mycobacterium mantenii DSM 45255, a genome-scale metabolic model of Mycobacterium mantenii DSM 45255: 6 reactions and 4 genes.
The model file names no subsystems; reactions are grouped by the subsystem or pathway that their identifiers have in BiGG, VMH, KEGG or MetaCyc, so a group may be only a fragment of its pathway.

- Reduced FMN + O2 + Taurine => Aminoacetaldehyde + FMN + H+ + H2O + Sulfite in the cytosol. FMNH2 dependent monooxygenase, encoded by WP_083095084.1.
- Aminoacetaldehyde + H2O + NAD+ => Glycine + 2 H+ + NADH in the cytosol. Aminoacetaldehyde oxidation, encoded by WP_083095005.1.
- 5 H+ + 3 NADPH + Sulfite => 3 H2O + Hydrogen sulfide + 3 NADP+ in the cytosol. Sulfite reductase (NADPH2) (EC 1.8.1.2), no gene assigned.
- 2 Reduced glutathione + Thiosulfate <=> Oxidized glutathione + Hydrogen sulfide + Sulfite in the cytosol. Thiosulfate Reductase (EC 2.8.1.3), no gene assigned.
- H2O + Bimane conjugated mycothiol (mtb) => 1D-myo-inositol 2-deoxy-D-glucopyranoside + Acetyl-cystine-bimane in the cytosol. MSHAMID, encoded by WP_083096262.1.
- Acetyl-CoA + Cys-1D-myo-inositol 2-deoxy-D-glucopyranoside => CoA + Mycothiol (reduced) in the cytosol. Mycothiol synthase, encoded by WP_083093888.1.

Genes: WP_083095005.1, WP_083095084.1, WP_083096262.1, WP_083093888.1

Subsystem: Sulfur metabolism